A KEGG organism pathway
Organism: Lethenteron reissneri (Far Eastern brook lamprey) (Eukaryotes > Animals > other Vertebrates > Jawless fishes)
Genes are placed on KEGG's reference pathway by orthology. The organism may not use every step.

Interactions and regulation (reference wiring, genes placed by orthology):
  MIOS group (MIOS, SEH1L, WDR24, WDR59, SEC13) inhibits DEPDC5/NPRL2/NPRL3.
  SLC7A5 binds SLC3A2.
  AMP activates 133359123 [PRKAA]/133359124 [PRKAA].
  133359123 [PRKAA]/133359124 [PRKAA] activates the complex of TSC1/TSC2 + TBC1D7 by phosphorylation.
  The complex of TSC1/TSC2 + TBC1D7 inhibits 133344654 [RHEB]/133345003 [RHEB]/133358400 [RHEB].
  The complex of STK11 + STRADA + CAB39 activates 133359123 [PRKAA]/133359124 [PRKAA] by phosphorylation.
  SLC38A9 activates LAMTOR2/LAMTOR5/133347964 [LAMTOR1].
  LAMTOR2/LAMTOR5/133347964 [LAMTOR1] activates 133356905 [RRAGC_D].
  ATP6V1A group (ATP6V1A, ATP6V1C1, ATP6V1D, ATP6V1F, ATP6V1H, 133343416 [ATPeV1B], 133352887 [ATPeV1C], 133352987 [ATPeV1H]) activates LAMTOR2/LAMTOR5/133347964 [LAMTOR1].
  133354551 [FNIP1] binds FLCN.
  The complex of FLCN + 133354551 [FNIP1] activates 133356905 [RRAGC_D].
  WNT1 group (WNT1, WNT4, WNT6, WNT11, WNT16, 133355656 [WNT2], 133362652 [WNT7], 133362671 [WNT7], 133345960 [WNT10], 133353874 [WNT11]) activates FZD3 group (FZD3, 133344847 [FZD1_7], 133345086 [FZD1_7], 133352857 [FZD3], 133354425 [FZD4], 133356941 [FZD4], 133358287 [FZD4], 133344900 [FZD5_8], 133345864 [FZD5_8], 133349658 [FZD5_8], 133348575 [FZD9_10]).
  FZD3 group activates DVL3/133352306 [DVL].
  DVL3/133352306 [DVL] inhibits 133358608 [GSK3B].
  133358608 [GSK3B] activates the complex of TSC1/TSC2 + TBC1D7 by phosphorylation.
  IKBKB inhibits the complex of TSC1/TSC2 + TBC1D7 by phosphorylation.
  TELO2 binds 133357878 [TTI1].
  133339278 [EIF4EBP1] inhibits EIF4E2 group (EIF4E2, 133350519 [EIF4E], 133354389 [EIF4E], 133361294 [EIF4E], 133362750 [EIF4E], 133362756 [EIF4E]).
  133359462 [PTEN] inhibits Phosphatidylinositol-3,4,5-trisphosphate by phosphorylation.
  Phosphatidylinositol-3,4,5-trisphosphate activates PDPK1.
  PDPK1 activates 133347062 [AKT]/133356301 [AKT] by phosphorylation.
  133347062 [AKT]/133356301 [AKT] inhibits AKT1S1 and the complex of TSC1/TSC2 + TBC1D7 by phosphorylation.
  AKT1S1 inhibits RPTOR.
  133347390 [INS] activates 133346605 [IGF1R]/133354143 [INSR]/133355163 [INSR].
  133346605 [IGF1R]/133354143 [INSR]/133355163 [INSR] activates 133340992 [GRB2]/133348060 [GRB2] and 133353767 [IRS1].
  133340992 [GRB2]/133348060 [GRB2] activates SOS1.
  SOS1 activates 133351533 [HRAS] group (133351533 [HRAS], 133361707 [KRAS], 133361975 [KRAS], 133362052 [KRAS], 133362555 [KRAS], 133362592 [KRAS], 133362703 [KRAS], 133362828 [KRAS]).
  133351533 [HRAS] group activates 133351739 [BRAF] group (133351739 [BRAF], 133355433 [BRAF], 133356416 [BRAF], 133356712 [BRAF], 133356826 [BRAF]).
  133351739 [BRAF] group activates MAP2K1/133355212 [MAP2K1] by phosphorylation.
  MAP2K1/133355212 [MAP2K1] activates MAPK1 by phosphorylation.
  MAPK1 activates 133352598 [RPS6KA] by phosphorylation.
  MAPK1 inhibits the complex of TSC1/TSC2 + TBC1D7 by phosphorylation.
  133352598 [RPS6KA] inhibits the complex of TSC1/TSC2 + TBC1D7 by phosphorylation.
  133353767 [IRS1] activates PIK3CD/133352049 [PIK3R1_2_3] by phosphorylation.
  PIK3CD/133352049 [PIK3R1_2_3] activates Phosphatidylinositol-3,4,5-trisphosphate.
  133346093 [GRB10] inhibits 133346605 [IGF1R]/133354143 [INSR]/133355163 [INSR].

Genes:
  133355656: wingless-type MMTV integration site family, member 2 [K00182]
  WNT4 (133352346): wingless-type MMTV integration site family, member 4 [K00408]
  WNT6 (133345243): wingless-type MMTV integration site family, member 6 [K00445]
  133362652: protein Wnt-7b-like [K00572]
  133362671: protein Wnt-7b-like [K00572]
  PIK3CD (133351084): phosphatidylinositol 4,5-bisphosphate 3-kinase catalytic subunit delta isoform isoform X1 [K00922; EC 2.7.1.153]
  133359462: AT-rich interactive domain-containing protein 1B-like [K01110; EC 3.1.3.16, 3.1.3.48, 3.1.3.67]
  133345960: wingless-type MMTV integration site family, member 10 [K01357]
  133353874: wingless-type MMTV integration site family, member 11 [K01384]
  WNT11 (133353876): wingless-type MMTV integration site family, member 11 [K01384]
  WNT16 (133348699): wingless-type MMTV integration site family, member 16 [K01558]
  ATP6V1H (133340890): V-type H+-transporting ATPase subunit H [K02144]
  133352987: V-type H+-transporting ATPase subunit H [K02144]
  ATP6V1A (133358486): V-type proton ATPase catalytic subunit A [K02145; EC 7.1.2.2]
  133343416: V-type H+-transporting ATPase subunit B [K02147]
  ATP6V1C1 (133344119): V-type H+-transporting ATPase subunit C [K02148]
  133352887: V-type H+-transporting ATPase subunit C [K02148]
  ATP6V1D (133343744): V-type H+-transporting ATPase subunit D [K02149]
  ATP6V1F (133355501): V-type H+-transporting ATPase subunit F [K02151]
  FZD3 (133349155): frizzled-3 isoform X1 [K02329]
  133352857: frizzled-3-like [K02329]
  DVL3 (133351111): segment polarity protein dishevelled [K02353]
  133352306: segment polarity protein dishevelled [K02353]
  133354425: LOW QUALITY PROTEIN: frizzled-4-like [K02354]
  133356941: frizzled-4-like [K02354]
  133358287: frizzled-4-like [K02354]
  133344900: LOW QUALITY PROTEIN: frizzled-8-like [K02375]
  133345864: frizzled-8-like [K02375]
  133349658: LOW QUALITY PROTEIN: frizzled-5-like [K02375]
  133344847: frizzled-2-like [K02432]
  133345086: frizzled-2-like [K02432]
  133352049: phosphoinositide-3-kinase regulatory subunit alpha/beta/delta [K02649]
  133340618: protein kinase C alpha type-like [K02677; EC 2.7.11.13]
  133351533: GTPase HRas [K02833]
  133348575: frizzled-9-like [K02842]
  RPS6 (133354102): small ribosomal subunit protein eS6 [K02991]
  133358608: glycogen synthase kinase-3 beta-like isoform X1 [K03083; EC 2.7.11.26]
  SOS1 (133347355): LOW QUALITY PROTEIN: son of sevenless homolog 1 [K03099]
  WNT1 (133344981): wingless-type MMTV integration site family, member 1 [K03209]
  133344620: eukaryotic translation initiation factor 4B-like isoform X1 [K03258]
  133346055: eukaryotic translation initiation factor 4B-like [K03258]
  133350519: eukaryotic translation initiation factor 4E-like [K03259]
  133354389: LOW QUALITY PROTEIN: eukaryotic translation initiation factor 4E-like [K03259]
  EIF4E2 (133357279): eukaryotic translation initiation factor 4E type 2 isoform X1 [K03259]
  133361294: eukaryotic translation initiation factor 4E-1A-like isoform X1 [K03259]
  133362750: eukaryotic translation initiation factor 4E-like [K03259]
  133362756: eukaryotic translation initiation factor 4E-like [K03259]
  133340992: growth factor receptor-bound protein 2 [K04364]
  133348060: growth factor receptor-bound protein 2 [K04364]
  133351739: serine/threonine-protein kinase B-raf-like isoform X1 [K04365; EC 2.7.11.1]
  133355433: serine/threonine-protein kinase A-Raf-like [K04365; EC 2.7.11.1]
  133356416: LOW QUALITY PROTEIN: serine/threonine-protein kinase B-raf-like [K04365; EC 2.7.11.1]
  133356712: serine/threonine-protein kinase B-raf-like [K04365; EC 2.7.11.1]
  133356826: serine/threonine-protein kinase B-raf-like isoform X1 [K04365; EC 2.7.11.1]
  133355212: dual specificity mitogen-activated protein kinase kinase 1-like [K04368; EC 2.7.12.2]
  MAP2K1 (133346627): dual specificity mitogen-activated protein kinase kinase 1 [K04369; EC 2.7.12.2]
  MAPK1 (133348473): mitogen-activated protein kinase 1 [K04371; EC 2.7.11.24]
  133352598: ribosomal protein S6 kinase alpha-3 isoform X1 [K04373; EC 2.7.11.1]
  133347062: RAC-alpha serine/threonine-protein kinase [K04456; EC 2.7.11.1]
  133356301: RAC-alpha serine/threonine-protein kinase-like [K04456; EC 2.7.11.1]
  133342555: transforming protein RhoA-like [K04513]
  133349452: rho-related GTP-binding protein RhoA-D-like isoform X1 [K04513]
  133349453: rho-related GTP-binding protein RhoA-C-like isoform X1 [K04513]
  133349458: rho-related GTP-binding protein RhoA-C-like [K04513]
  133351707: rho-related GTP-binding protein RhoA-D [K04513]
  133355487: rho-related GTP-binding protein RhoA-D-like [K04513]
  133356580: transforming protein RhoA-like [K04513]
  133356581: transforming protein RhoA-like [K04513]
  133347390: insulin [K04526]
  133354143: LOW QUALITY PROTEIN: insulin-like growth factor 1 receptor [K04527; EC 2.7.10.1]
  133355163: insulin-like growth factor 1 receptor [K04527; EC 2.7.10.1]
  133346605: insulin-like growth factor 1 receptor [K05087; EC 2.7.10.1]
  PDPK1 (133347045): LOW QUALITY PROTEIN: 3-phosphoinositide-dependent protein kinase 1 [K06276; EC 2.7.11.1]
  SLC3A2 (133341466): amino acid transporter heavy chain SLC3A2 [K06519]
  133359123: 5'-AMP-activated protein kinase catalytic subunit alpha-2-like [K07198; EC 2.7.11.31]
  133359124: 5'-AMP-activated protein kinase catalytic subunit alpha-2-like [K07198; EC 2.7.11.31]
  RPTOR (133348084): LOW QUALITY PROTEIN: regulatory-associated protein of mTOR [K07204]
  133339278: LOW QUALITY PROTEIN: eukaryotic translation initiation factor 4E-binding protein 1-like [K07205]
  TSC1 (133341737): hamartin isoform X1 [K07206]
  TSC2 (133347575): tuberin [K07207]
  133344654: GTP-binding protein Rheb-like [K07208]
  133345003: GTP-binding protein Rheb-like [K07208]
  133358400: GTP-binding protein Rheb-like [K07208]
  IKBKB (133341906): inhibitor of nuclear factor kappa-B kinase subunit beta isoform X1 [K07209; EC 2.7.11.10]
  STK11 (133348928): serine/threonine-protein kinase STK11 isoform X1 [K07298; EC 2.7.11.1]
  133361707: GTPase KRas-like [K07827]
  133361975: GTPase KRas-like isoform X1 [K07827]
  133362052: GTPase KRas-like [K07827]
  133362555: GTPase HRas-like [K07827]
  133362592: GTPase HRas-like [K07827]
  133362703: GTPase KRas-like isoform X1 [K07827]
  133362828: GTPase KRas-like [K07827]
  MLST8 (133353619): target of rapamycin complex subunit LST8 [K08266]
  STRADA (133358369): STE20-related kinase adapter protein alpha [K08271]
  CAB39 (133353849): calcium binding protein 39 [K08272]
  FLCN (133346201): folliculin [K09594]
  133348812: CAP-Gly domain-containing linker protein 1 [K10421]
  TELO2 (133340023): telomere length regulation protein [K11137]
  133347440: serine/threonine-protein kinase Sgk2-like isoform X1 [K13302; EC 2.7.11.1]
  133353336: serine/threonine-protein kinase Sgk1-like [K13302; EC 2.7.11.1]
  SLC7A5 (133339449): solute carrier family 7 (L-type amino acid transporter), member 5 [K13780]
  SEC13 (133342665): protein SEC13 homolog [K14004]
  SEH1L (133355859): nucleoporin SEH1 isoform X1 [K14299]
  SLC38A9 (133351920): solute carrier family 38 (sodium-coupled neutral amino acid transporter), member 9 [K14995]
  133344086: LOW QUALITY PROTEIN: phosphatidate phosphatase LPIN1-like [K15728; EC 3.1.3.4]
  133353207: phosphatidate phosphatase LPIN1-like isoform X1 [K15728; EC 3.1.3.4]
  133353767: insulin receptor substrate 1 [K16172]
  AKT1S1 (133350364): proline-rich AKT1 substrate 1 [K16184]
  133356905: Ras-related GTP-binding protein C/D [K16186]
  LAMTOR5 (133342578): ragulator complex protein LAMTOR5 [K16344]
  133358823: LOW QUALITY PROTEIN: protein kinase C beta type-like [K19662; EC 2.7.11.13]
  133346093: growth factor receptor-bound protein 14-like isoform X1 [K20064]
  TBC1D7 (133352884): TBC1 domain family member 7 [K20396]
  133347964: ragulator complex protein LAMTOR1-like [K20397]
  LAMTOR2 (133346757): ragulator complex protein LAMTOR2 [K20398]
  133354551: folliculin-interacting protein 1 [K20400]
  DEPTOR (133347891): DEP domain-containing mTOR-interacting protein [K20402]
  133357878: TELO2-interacting protein 1 [K20403]
  DEPDC5 (133348467): SEA/GATOR complex protein SEA1/DEPDC5 [K20404]
  NPRL2 (133346979): nitrogen permease regulator 2 [K20405]
  NPRL3 (133340583): nitrogen permease regulator 3 [K20406]
  MIOS (133358032): SEA/GATOR complex protein SEA4/MIOS [K20407]
  WDR24 (133341909): SEA/GATOR complex protein SEA2/WDR24 [K20408]
  WDR59 (133340471): SEA/GATOR complex protein SEA3/WDR59 [K20409]
  MAPKAP1 (133341878): target of rapamycin complex 2 subunit MAPKAP1/AVO1 [K20410]
  133350183: proline-rich protein 5 [K20411]

Name of this pathway: mTOR signaling pathway - Lethenteron reissneri (Far Eastern brook lamprey)
KEGG pathway lrj04150
Class: Environmental Information Processing > Signal transduction
